Organism: Vibrio genomosp. F6 str. FF-238. Proteins placed by automatic annotation (unreviewed entries).

Sub-pathway: deamido-NAD(+) from nicotinate D-ribonucleotide
Step 1 of 1: nicotinate-nucleotide adenylyltransferase (EC 2.7.7.18). Genes: A130_17700 (A0A1E5CWP4)
  nicotinate beta-D-ribonucleotide + ATP + H(+) = deamido-NAD(+) + diphosphate [RHEA:22860]

Sub-pathway: NAD(+) from deamido-NAD(+) (ammonia route)
Step 1 of 1: NAD(+) synthase (EC 6.3.1.5). Genes: nadE (A130_17695, A0A1E5CWS0)
  deamido-NAD(+) + NH4(+) + ATP = AMP + diphosphate + NAD(+) + H(+) [RHEA:21188]

Sub-pathway: iminoaspartate from L-aspartate (oxidase route)
Step 1 of 1: L-aspartate oxidase (EC 1.4.3.16). Genes: A130_15090 (A0A1E5D0L8)
  L-aspartate + O2 = iminosuccinate + H2O2 [RHEA:25876]

Sub-pathway: quinolinate from iminoaspartate
Step 1 of 1: quinolinate synthase (EC 2.5.1.72). Genes: nadA (A130_02625, A0A1E5D620)
  iminosuccinate + dihydroxyacetone phosphate = quinolinate + phosphate + 2 H2O + H(+) [RHEA:25888]

Not placed at a step:
Other members. Genes: A130_16680 (A0A1E5CZ52)

Pathway: NAD(+) biosynthesis (cofactor biosynthesis) in Vibrio genomosp. F6 str. FF-238.
